Biotin biosynthesis in Bacillus fungorum

Class: Cofactor biosynthesis. Proteins placed by automatic annotation (unreviewed entries).

Sub-pathway: 7,8-diaminononanoate from 8-amino-7-oxononanoate (SAM route)
Step 1 of 1: adenosylmethionine--8-amino-7-oxononanoate transaminase (EC 2.6.1.62). Genes: bioA (CO726_01455, A0A2G6QKN7)
  (8S)-8-amino-7-oxononanoate + S-adenosyl-L-methionine = S-adenosyl-4-methylsulfanyl-2-oxobutanoate + (7R,8S)-7,8-diammoniononanoate [RHEA:16861]

Sub-pathway: biotin from 7,8-diaminononanoate
Step 1 of 2: dethiobiotin synthase (EC 6.3.3.3). Genes: bioD (CO726_01460, A0A2G6QKZ2)
  (7R,8S)-7,8-diammoniononanoate + CO2 + ATP = (4R,5S)-dethiobiotin + ADP + phosphate + 3 H(+) [RHEA:15805]
  (7R,8S)-8-amino-7-(carboxyamino)nonanoate + ATP = (4R,5S)-dethiobiotin + ADP + phosphate + H(+) [RHEA:63684]
Step 2 of 2: biotin synthase (EC 2.8.1.6). Genes: bioB (CO726_01480, A0A2G6QJL8)
  (4R,5S)-dethiobiotin + (sulfur carrier)-SH + 2 reduced [2Fe-2S]-[ferredoxin] + 2 S-adenosyl-L-methionine = (sulfur carrier)-H + biotin + 2 5'-deoxyadenosine + 2 L-methionine + 2 oxidized [2Fe-2S]-[ferredoxin] [RHEA:22060]

Not placed at a step:
Member: malonyl-[acyl-carrier protein] O-methyltransferase (EC 2.1.1.197). Genes: bioC (CO726_01475, A0A2G6QJJ1)
  malonyl-[ACP] + S-adenosyl-L-methionine = malonyl-[ACP] methyl ester + S-adenosyl-L-homocysteine [RHEA:17105]
Member: 8-amino-7-oxononanoate synthase (EC 2.3.1.47). Genes: bioF (CO726_01465, A0A2G6QJN7)
  6-carboxyhexanoyl-[ACP] + L-alanine + H(+) = (8S)-8-amino-7-oxononanoate + holo-[ACP] + CO2 [RHEA:42288]
